Organism: Zea mays
Source: MapMan bin assignment (PLAZA 5.0)

Genes assigned to this bin (3):
- LOC100272579 (uncharacterized LOC100272579)
- LOC100282371 (uncharacterized LOC100282371)
- LOC100283360 (UBA and UBX domain-containing protein)

MapMan bin: Protein homeostasis > ubiquitin-proteasome system > membrane-associated protein degradation > inner nuclear membrane-associated protein degradation (INMAD) > substrate-to-CDC48 bridging factor (PUX3/4/5)
Identifier: 19.2.4.5.1
Parent bin: Protein homeostasis > ubiquitin-proteasome system > membrane-associated protein degradation > inner nuclear membrane-associated protein degradation (INMAD)
